A KEGG organism pathway
Organism: Christiangramia fulva (Prokaryotes > Bacteria > Bacteroidota > Christiangramia)
Genes are placed on KEGG's reference pathway by orthology. The organism may not use every step.

[Reaction sequence 1 (genes listed for only part of it)]
(1) Pyruvate => (R)-2-Methylmalate. Reaction R07399. No gene is listed for this step.
(2) (R)-2-Methylmalate <=> 2-Methylmaleate. (R)-2-Methylmalate <=> 2-Methylmaleate + H2O (R03896, EC 4.2.1.35). Catalysed by 3-isopropylmalate/(R)-2-methylmalate dehydratase large subunit: leuC (C7S20_17785); 3-isopropylmalate/(R)-2-methylmalate dehydratase small subunit: leuD (C7S20_17790).
(3) 2-Methylmaleate <=> D-erythro-3-Methylmalate. 2-Methylmaleate + H2O <=> D-erythro-3-Methylmalate (R03898, EC 4.2.1.35). Catalysed by 3-isopropylmalate/(R)-2-methylmalate dehydratase large subunit: leuC; 3-isopropylmalate/(R)-2-methylmalate dehydratase small subunit: leuD.
(4) D-erythro-3-Methylmalate <=> 2-Oxobutanoate. 2-Oxobutanoate + CO2 + NADH + H+ <=> D-erythro-3-Methylmalate + NAD+ (R00994, EC 1.1.1.85). Catalysed by 3-isopropylmalate dehydrogenase: leuB (C7S20_17795).

[Further reactions]
Pyruvate => (S)-2-Acetolactate. (S)-2-Acetolactate + CO2 <=> 2 Pyruvate (R00226, EC 2.2.1.6). Catalysed by acetolactate synthase I/II/III large subunit: ilvB (C7S20_17860); acetolactate synthase I/III small subunit: ilvN (C7S20_17855).
Itaconate <=> Itaconyl-CoA. ATP + Itaconate + CoA <=> ADP + Orthophosphate + Itaconyl-CoA (R02404, EC 6.2.1.5). Catalysed by succinyl-CoA synthetase alpha subunit: C7S20_13500; succinyl-CoA synthetase beta subunit: C7S20_11905.

This pathway is C5-Branched dibasic acid metabolism - Christiangramia fulva.
KEGG pathway grs00660
Class: Metabolism > Carbohydrate metabolism
